# Glycine, serine and threonine metabolism - Methyloceanibacter caenitepidi
KEGG pathway mcg00260
Organism: Methyloceanibacter caenitepidi (Prokaryotes > Bacteria > Alphaproteobacteria > Methyloceanibacter)
Derived from the reference map by orthology, which does not show that the pathway is active here.
Only part of this genome's gene assignments is listed here.
Class: Metabolism > Amino acid metabolism

[Threonine biosynthesis, aspartate => homoserine => threonine (module M00018, complete in this genome)]
(1) L-Aspartate => 4-Phospho-L-aspartate. ATP + L-Aspartate <=> ADP + 4-Phospho-L-aspartate (R00480, EC 2.7.2.4). Catalysed by aspartate kinase: GL4_3273.
(2) 4-Phospho-L-aspartate => L-Aspartate 4-semialdehyde. L-Aspartate 4-semialdehyde + Orthophosphate + NADP+ <=> 4-Phospho-L-aspartate + NADPH + H+ (R02291, EC 1.2.1.11). Catalysed by aspartate-semialdehyde dehydrogenase: GL4_0087.
(3) L-Aspartate 4-semialdehyde <=> L-Homoserine. L-Homoserine + NAD+ <=> L-Aspartate 4-semialdehyde + NADH + H+ (R01773, EC 1.1.1.3). Catalysed by homoserine dehydrogenase: GL4_2014. Alternatively: L-Homoserine + NADP+ <=> L-Aspartate 4-semialdehyde + NADPH + H+ (R01775, EC 1.1.1.3). Catalysed by homoserine dehydrogenase: GL4_2014.
(4) L-Homoserine => O-Phospho-L-homoserine. ATP + L-Homoserine <=> ADP + O-Phospho-L-homoserine (R01771, EC 2.7.1.39). Catalysed by homoserine kinase type II: GL4_1003.
(5) O-Phospho-L-homoserine => L-Threonine. O-Phospho-L-homoserine + H2O <=> L-Threonine + Orthophosphate (R01466, EC 4.2.3.1). Catalysed by threonine synthase: GL4_0994.

[Serine biosynthesis, glycerate-3P => serine (module M00020, complete in this genome)]
(1) 3-Phospho-D-glycerate <=> 3-Phosphonooxypyruvate. 3-Phospho-D-glycerate + NAD+ <=> 3-Phosphonooxypyruvate + NADH + H+ (R01513, EC 1.1.1.95). Catalysed by D-3-phosphoglycerate dehydrogenase / 2-oxoglutarate reductase: GL4_1320.
(2) 3-Phosphonooxypyruvate <=> O-Phospho-L-serine. O-Phospho-L-serine + 2-Oxoglutarate <=> 3-Phosphonooxypyruvate + L-Glutamate (R04173, EC 2.6.1.52). Catalysed by phosphoserine aminotransferase: GL4_2993.
(3) O-Phospho-L-serine => L-Serine. O-Phospho-L-serine + H2O <=> L-Serine + Orthophosphate (R00582, EC 3.1.3.3). Catalysed by phosphoserine phosphatase: GL4_1321.

[Glycine cleavage system (module M00621, complete in this genome)]
(1) Glycine + Lipoylprotein <=> [Protein]-S8-aminomethyldihydrolipoyllysine + CO2 (R03425, EC 1.4.4.2). Catalysed by glycine cleavage system P protein (glycine dehydrogenase): GL4_3225.
(2) [Protein]-S8-aminomethyldihydrolipoyllysine + Tetrahydrofolate <=> Dihydrolipoylprotein + 5,10-Methylenetetrahydrofolate + Ammonia (R04125, EC 2.1.2.10). Catalysed by glycine cleavage system T protein (aminomethyltransferase): GL4_3227.
(3) Dihydrolipoylprotein => Lipoylprotein. Dihydrolipoylprotein + NAD+ <=> Lipoylprotein + NADH + H+ (R03815, EC 1.8.1.4). Catalysed by dihydrolipoyl dehydrogenase: GL4_2138.
(4) From the substrate of step 2: Glycine + Tetrahydrofolate => Ammonia + 5,10-Methylenetetrahydrofolate. Glycine + Tetrahydrofolate + NAD+ <=> 5,10-Methylenetetrahydrofolate + Ammonia + CO2 + NADH + H+ (R01221, EC 1.4.1.27). Catalysed by glycine cleavage system P protein (glycine dehydrogenase): GL4_3225; dihydrolipoyl dehydrogenase: GL4_2138; glycine cleavage system T protein (aminomethyltransferase): GL4_3227; glycine cleavage system H protein: GL4_3226.

[Further reactions]
Glycine <=> L-Serine. 5,10-Methylenetetrahydrofolate + Glycine + H2O <=> Tetrahydrofolate + L-Serine (R00945, EC 2.1.2.1). Catalysed by glycine hydroxymethyltransferase: GL4_1969.
Glycine <=> Glyoxylate. Glycine + 2-Oxoglutarate <=> Glyoxylate + L-Glutamate (R00372, EC 2.6.1.44). Catalysed by alanine-glyoxylate transaminase / serine-glyoxylate transaminase / serine-pyruvate transaminase: GL4_3378.
Glycine => 5-Aminolevulinate. Succinyl-CoA + Glycine <=> 5-Aminolevulinate + CoA + CO2 (R00830, EC 2.3.1.37). Catalysed by 5-aminolevulinate synthase: GL4_3176.
L-Serine <=> Hydroxypyruvate. L-Serine + Pyruvate <=> Hydroxypyruvate + L-Alanine (R00585, EC 2.6.1.51). Catalysed by alanine-glyoxylate transaminase / serine-glyoxylate transaminase / serine-pyruvate transaminase: GL4_3378.
L-Serine <=> Glycine. L-Serine + Glyoxylate <=> Hydroxypyruvate + Glycine (R00588, EC 2.6.1.45). Catalysed by alanine-glyoxylate transaminase / serine-glyoxylate transaminase / serine-pyruvate transaminase: GL4_3378.
L-Serine => Phosphatidylserine. CDP-diacylglycerol + L-Serine <=> CMP + Phosphatidylserine (R01800, EC 2.7.8.8). Catalysed by CDP-diacylglycerol---serine O-phosphatidyltransferase: GL4_2461.
L-Serine => L-Tryptophan. L-Serine + Indoleglycerol phosphate <=> L-Tryptophan + D-Glyceraldehyde 3-phosphate + H2O (R02722, EC 4.2.1.20). Catalysed by tryptophan synthase alpha chain: GL4_0561; tryptophan synthase beta chain: GL4_0560.
D-Glycerate <=> Hydroxypyruvate. D-Glycerate + NAD+ <=> Hydroxypyruvate + NADH + H+ (R01388, EC 1.1.1.29). Catalysed by glycerate dehydrogenase: GL4_3377.
D-Glycerate => 2-Phospho-D-glycerate. D-Glycerate + ATP <=> 2-Phospho-D-glycerate + ADP (R08572, EC 2.7.1.165). Catalysed by glycerate 2-kinase: GL4_3381.
2-Phospho-D-glycerate <=> 3-Phospho-D-glycerate (R01518, EC 5.4.2.11). Catalysed by 2,3-bisphosphoglycerate-dependent phosphoglycerate mutase: GL4_0197, GL4_0292.

[Modules complete in this genome]
Serine biosynthesis, glycerate-3P => serine (M00020)
Threonine biosynthesis, aspartate => homoserine => threonine (M00018)
Glycine cleavage system (M00621)
